Glycolysis / Gluconeogenesis in Bifidobacterium mongoliense DSM 21395
Subsystem of EMBL GEMs Bifidobacterium mongoliense DSM 21395, a genome-scale metabolic model of Bifidobacterium mongoliense DSM 21395. It holds 18 reactions and 19 genes.
The model file names no subsystems; reactions are grouped by the subsystem or pathway that their identifiers have in BiGG, VMH, KEGG or MetaCyc, so a group may be only a fragment of its pathway.

1. Alcohol dehydrogenase (ethanol, NADP), EC 1.1.1.1, 1.1.1.184, 1.1.1.2
   Ethanol + NADP+ ⇌ Acetaldehyde + H+ + NADPH  (cytosol)

2. Enolase, EC 4.2.1.11
   D-Glycerate 2-phosphate ⇌ H2O + Phosphoenolpyruvate  (cytosol)
   Genes: eno or eno

3. Pyruvate kinase, EC 2.7.1.40
   ADP + H+ + Phosphoenolpyruvate → ATP + Pyruvate  (cytosol)
   Genes: pyk

4. L-lactate dehydrogenase, EC 1.1.1.27
   L-Lactate + NAD+ ⇌ H+ + NADH + Pyruvate  (cytosol)
   Genes: OU17_RS06825

5. Hexokinase (D-glucose:ATP), EC 2.7.1.2
   ATP + D-Glucose → ADP + D-Glucose 6-phosphate + H+  (cytosol)
   Genes: OU17_RS08090 or WP_051917798.1 or WP_051917892.1 or WP_051917917.1

6. Glucose-6-phosphate isomerase, EC 5.3.1.9
   D-Glucose 6-phosphate ⇌ D-Fructose 6-phosphate  (cytosol)
   Genes: pgi

7. Phosphofructokinase (ppi-dependent, EC 2.7.1.90
   D-Fructose 6-phosphate + Diphosphate → D-Fructose 1,6-bisphosphate + H+ + Phosphate  (cytosol)

8. Fructose-bisphosphatase, EC 3.1.3.11
   D-Fructose 1,6-bisphosphate + H2O → D-Fructose 6-phosphate + Phosphate  (cytosol)
   Genes: OU17_RS02930

9. Phosphoglycerate mutase, EC 5.4.2.12
   D-Glycerate 2-phosphate ⇌ 3-Phospho-D-glycerate  (cytosol)
   Genes: OU17_RS02195 or OU17_RS03405 or OU17_RS03935

10. Phosphoglycerate kinase, EC 2.7.2.3
   3-Phospho-D-glycerate + ATP ⇌ 3-Phospho-D-glyceroyl phosphate + ADP  (cytosol)
   Genes: OU17_RS03890

11. Glyceraldehyde-3-phosphate dehydrogenase, EC 1.2.1.59
   Glyceraldehyde 3-phosphate + NAD+ + Phosphate ⇌ 3-Phospho-D-glyceroyl phosphate + H+ + NADH  (cytosol)
   Genes: gap

12. Triose-phosphate isomerase, EC 5.3.1.1
   Dihydroxyacetone phosphate ⇌ Glyceraldehyde 3-phosphate  (cytosol)
   Genes: tpiA or OU17_RS03890

13. 1,4-alpha-glucan branching enzyme (glycogen -> bglycogen), EC 2.4.1.18
   Glycogen → Branching glycogen  (cytosol)
   Genes: glgB

14. Glycogen phosphorylase, EC 2.4.1.1
   Branching glycogen + Phosphate → D-Glucose 1-phosphate  (cytosol)
   Genes: OU17_RS06350

15. Glucose-1-phosphate adenylyltransferase, EC 2.7.7.27
   ATP + D-Glucose 1-phosphate + H+ → ADPglucose + Diphosphate  (cytosol)
   Genes: glgC

16. Glycogen synthase (ADPGlc), EC 2.4.1.21
   ADPglucose → ADP + Glycogen + H+  (cytosol)

17. Glycogen phosphorylase
   Glycogen + Phosphate → D-Glucose 1-phosphate  (cytosol)
   Genes: glgB or OU17_RS06350

18. Glycogen debranching enzyme (bglycogen -> glycogen), EC 2.4.1.18
   Branching glycogen → Glycogen  (cytosol)
   Genes: WP_033511032.1